Protein export - Paracoccus seriniphilus
KEGG pathway psew03060
Organism: Paracoccus seriniphilus (Prokaryotes > Bacteria > Alphaproteobacteria > Paracoccus)
The steps and any description are KEGG's general ones. This genome's genes are matched to them by orthology.
Class: Genetic Information Processing > Folding, sorting and degradation

The protein export is the active transport of proteins from the cytoplasm to the exterior of the cell, or to the periplasmic compartment in Gram-negative bacteria. The sec dependent pathway is the general protein export system that transports newly synthesized proteins into or across the cell membrane. The translocation channel is formed from a conserved trimeric membrane protein complex, called the Sec61/SecY complex. The twin-arginine translocation (Tat) pathway is another protein transport system that transports folded proteins in bacteria, archaea, and chloroplasts. Many Tat systems comprise three functionally different membrane proteins, TatA, TatB, and TatC, but TatA and TatE seem to have overlapping functions, with TatA having by far the more important role.

Genes:
secY (JHW44_04085): preprotein translocase subunit SecY [K03076]
secE (JHW44_03120): preprotein translocase subunit SecE [K03073]
secG (JHW44_11605): preprotein translocase subunit SecG [K03075]
secD (JHW44_11020): protein translocase subunit SecD [K03072]
secF (JHW44_11015): protein translocase subunit SecF [K03074]
yajC (JHW44_11025): preprotein translocase subunit YajC [K03210]
yidC (JHW44_04180): membrane protein insertase YidC [K03217]
secA (JHW44_02535): preprotein translocase subunit SecA [K03070; EC 7.4.2.8]
secB (JHW44_00730): protein-export chaperone SecB [K03071]
ffh (JHW44_03855): signal recognition particle protein [K03106; EC 3.6.5.4]
ffs (JHW44_10020): signal recognition particle sRNA small type [K01983]
ftsY (JHW44_09195): signal recognition particle-docking protein FtsY [K03110]
JHW44_10630: twin-arginine translocase TatA/TatE family subunit [K03116]
tatB (JHW44_10625): twin-arginine translocase subunit TatB [K03117]
tatC (JHW44_10620): twin-arginine translocase subunit TatC [K03118]
lepB (JHW44_02320): signal peptidase I [K03100; EC 3.4.21.89]
JHW44_00280: signal peptidase II [K03101; EC 3.4.23.36]
